5-phospho-alpha-D-ribose 1-diphosphate biosynthesis in Marisediminitalea alba

Class: Metabolic intermediate biosynthesis. Proteins placed by automatic annotation (unreviewed entries).

Sub-pathway: 5-phospho-alpha-D-ribose 1-diphosphate from D-ribose 5-phosphate (route I)
Step 1 of 1: ribose-phosphate diphosphokinase (EC 2.7.6.1). Genes: prs (C6Y40_16395, A0A2S9V7P2)
  D-ribose 5-phosphate + ATP = 5-phospho-alpha-D-ribose 1-diphosphate + AMP + H(+) [RHEA:15609]
